A KEGG organism pathway
Organism: Coccinella septempunctata (seven-spotted ladybird) (Eukaryotes > Animals > Insects > Coleoptera)
Genes are placed on KEGG's reference pathway by orthology. The organism may not use every step.

[Reactions]
- (Glc)3 (GlcNAc)2 (Man)9 (PP-Dol)1 + Protein asparagine => Dolichyl diphosphate + (Glc)3 (GlcNAc)2 (Man)9 (Asn)1. Protein asparagine + G00008 <=> Dolichyl diphosphate + G00009 (R05976, EC 2.4.99.18). Catalysed by dolichyl-diphosphooligosaccharide---protein glycosyltransferase: Stt3A (123311505), Stt3B (123307697); dolichyl-diphosphooligosaccharide---protein glycosyltransferase subunit 1 (ribophorin I): 123321343, 123313651; dolichyl-diphosphooligosaccharide---protein glycosyltransferase subunit 2 (ribophorin II): OstDelta (123311479); dolichyl-diphosphooligosaccharide---protein glycosyltransferase subunit DAD1/OST2: Dad1 (123306395); dolichyl-diphosphooligosaccharide---protein glycosyltransferase subunit DDOST/WBP1: Ost48 (123313444); dolichyl-diphosphooligosaccharide---protein glycosyltransferase subunit MAGT1/TUSC3: Ostgamma (123309320); oligosaccharyltransferase complex subunit OSTC: 123312534; transmembrane protein 258: kud (123307495).
- (GlcNAc)2 (Man)9 (Asn)1 => (GlcNAc)2 (Man)8 (Asn)1. H2O + G00011 <=> D-Mannose + G10694 (R06722, EC 3.2.1.209). Catalysed by endoplasmic reticulum Man9GlcNAc2 1,2-alpha-mannosidase: alpha-Man-Ib (123318587).
- (GlcNAc)2 (Man)8 (Asn)1 => (GlcNAc)2 (Man)5 (Asn)1. G10694 + 3 H2O <=> G00012 + 3 D-Mannose (R12479, EC 3.2.1.113). Catalysed by mannosyl-oligosaccharide alpha-1,2-mannosidase: 123315789.
- (GlcNAc)2 (Man)5 (Asn)1 => (GlcNAc)3 (Man)5 (Asn)1. UDP-N-acetyl-D-glucosamine + G00012 <=> UDP + G00013 (R05983, EC 2.4.1.101). Catalysed by alpha-1,3-mannosyl-glycoprotein beta-1,2-N-acetylglucosaminyltransferase: 123308734.
- (GlcNAc)3 (Man)5 (Asn)1 => (GlcNAc)3 (Man)3 (Asn)1. G00013 + 2 H2O <=> G00014 + 2 alpha-D-Mannose (R05984, EC 3.2.1.114). Catalysed by alpha-mannosidase II: 123307622.
- (GlcNAc)4 (Man)3 (Asn)1 => Core fucose. GDP-L-fucose + G00015 <=> GDP + Core fucose (R05988, EC 2.4.1.68). Catalysed by glycoprotein 6-alpha-L-fucosyltransferase: FucT6 (123309081).
- (GlcNAc)4 (Man)3 (Xyl)1 (Asn)1 => (GlcNAc)4 (LFuc)1 (Man)3 (Xyl)1 (Asn)1. GDP-L-fucose + G00179 <=> GDP + G13056 (R09318, EC 2.4.1.214). Catalysed by glycoprotein 3-alpha-L-fucosyltransferase: FucTA (123311867).
- (GlcNAc)3 (Man)3 (Asn)1 => (GlcNAc)3 (LFuc)1 (Man)3 (Asn)1. GDP-L-fucose + G00014 <=> GDP + G10770 (R09319, EC 2.4.1.68). Catalysed by glycoprotein 6-alpha-L-fucosyltransferase: FucT6.
- (Gal)1 (GlcNAc)3 (LFuc)1 (Man)3 (Asn)1 => (Gal)1 (GlcNAc)2 (LFuc)1 (Man)3 (Asn)1. G13057 + H2O <=> N-Acetyl-D-glucosamine + G13058 (R09323, EC 3.2.1.52). Catalysed by hexosaminidase: 123313935, 123314563, 123316406.
- (GlcNAc)3 (LFuc)1 (Man)3 (Asn)1 => (GlcNAc)3 (LFuc)2 (Man)3. GDP-L-fucose + G10770 <=> GDP + G05477 (R11318, EC 2.4.1.214). Catalysed by glycoprotein 3-alpha-L-fucosyltransferase: FucTA.
- (GlcNAc)3 (LFuc)2 (Man)3 => (GlcNAc)2 (LFuc)2 (Man)3 (Asn)1. G05477 + H2O <=> G10920 + N-Acetyl-D-glucosamine (R11317, EC 3.2.1.52). Catalysed by beta-hexosaminidase Fdl: Fdl (123306429), Nag3 (123315503).
- UDP-N-acetyl-D-glucosamine + N-Acetyl-D-glucosaminyldiphosphodolichol <=> UDP + N,N'-Chitobiosyldiphosphodolichol (R05970, EC 2.4.1.141). Catalysed by beta-1,4-N-acetylglucosaminyltransferase: 123314884; beta-1,4-N-acetylglucosaminyltransferase: Alg14 (123319949).
- GDP-D-mannose + N,N'-Chitobiosyldiphosphodolichol <=> GDP + G00003 (R05972, EC 2.4.1.142). Catalysed by beta-1,4-mannosyltransferase: Alg1 (123314931).
- GDP-D-mannose + G00003 <=> GDP + G00004 (R05973, EC 2.4.1.132). Catalysed by alpha-1,3/alpha-1,6-mannosyltransferase: 123322596, 123308702.
- UDP-N-acetyl-D-glucosamine + G00015 <=> UDP + G00020 (R05987, EC 2.4.1.145). Catalysed by alpha-1,3-mannosylglycoprotein beta-1,4-N-acetylglucosaminyltransferase A/B: Mgat4a (123313104).
- G00005 + GDP-D-mannose <=> G10526 + GDP (R06127, EC 2.4.1.131). Catalysed by alpha-1,2-mannosyltransferase: 123320592.
- G10526 + GDP-D-mannose <=> G00006 + GDP (R06128, EC 2.4.1.131). Catalysed by alpha-1,2-mannosyltransferase: 123320592.
- GDP-D-mannose + G00004 <=> GDP + G00005 (R06238, EC 2.4.1.257). Catalysed by alpha-1,3/alpha-1,6-mannosyltransferase: 123322596, 123308702.
- Dolichyl phosphate D-mannose + G00006 <=> Dolichyl phosphate + G10595 (R06258, EC 2.4.1.258). Catalysed by alpha-1,3-mannosyltransferase: Alg3 (123319991).
- Dolichyl phosphate D-mannose + G10596 <=> Dolichyl phosphate + G10597 (R06260, EC 2.4.1.260). Catalysed by alpha-1,6-mannosyltransferase: 123308684.
- Dolichyl phosphate D-mannose + G10597 <=> Dolichyl phosphate + G00007 (R06261, EC 2.4.1.261). Catalysed by alpha-1,2-mannosyltransferase: 123311035.

[Interactions and regulation (reference wiring, genes placed by orthology)]
- alpha-Man-Ib is linked to 123315789 [MAN1A_C] (relation type not given).
- 123315789 [MAN1A_C] is linked to 123308734 [MGAT1] (relation type not given).
- 123308734 [MGAT1] is linked to 123307622 [MAN2] (relation type not given).
- FucTA is linked to Hexo1/Hexo2/123307893 [HEXA_B] (relation type not given).

[Other genes on the map]
- Hexo1 (123306773): chitooligosaccharidolytic beta-N-acetylglucosaminidase [K12373; EC 3.2.1.52]
- Hexo2 (123314962): chitooligosaccharidolytic beta-N-acetylglucosaminidase [K12373; EC 3.2.1.52]
- 123307893: beta-hexosaminidase subunit beta-like isoform X1 [K12373; EC 3.2.1.52]

The pathway described above: Various types of N-glycan biosynthesis - Coccinella septempunctata (seven-spotted ladybird)
KEGG pathway cset00513
Class: Metabolism > Glycan biosynthesis and metabolism

[Modules complete in this genome]
- N-glycosylation by oligosaccharyltransferase (M00072)
